A KEGG organism pathway
Organism: Clostridium fermenticellae (Prokaryotes > Bacteria > Clostridia > Clostridium)
Derived from the reference map by orthology, which does not show that the pathway is active here.

[Interactions and regulation (reference wiring, genes placed by orthology)]
- Orthophosphate is linked to D4Z93_05500 [phoR] (relation type not given).
- D4Z93_05500 [phoR] activates D4Z93_05495 [phoB1] by phosphorylation.
- Potassium cation activates D4Z93_10235 [kdpD].
- D4Z93_10235 [kdpD] activates D4Z93_10230 [kdpE] by phosphorylation.
- D4Z93_10230 [kdpE] induces expression of kdpA, kdpB and D4Z93_10240 [kdpC].
- Oxygen is linked to D4Z93_08380 [resE] (relation type not given).
- D4Z93_08380 [resE] activates D4Z93_08235 [resD]/D4Z93_12540 [resD] by phosphorylation.
- Bacitracin is linked to the complex of D4Z93_02080 [braE] + D4Z93_02085 [braD] (relation type not given).
- D4Z93_12120 [rpoN] induces expression of D4Z93_08750 [pilA].
- The complex of D4Z93_09355 [cheA] + D4Z93_07600 [mcp] group (D4Z93_07600 [mcp], D4Z93_09550 [mcp], D4Z93_09625 [mcp], D4Z93_09635 [mcp], D4Z93_10345 [mcp], D4Z93_10690 [mcp], D4Z93_11880 [mcp], D4Z93_05120 [mcp]) + D4Z93_09340 [cheW]/D4Z93_09375 [cheW] activates D4Z93_09345 [cheY], D4Z93_09365 [cheB] and D4Z93_03790 [cheV] by phosphorylation.
- D4Z93_09365 [cheB] inhibits D4Z93_07600 [mcp] group by demethylation.
- D4Z93_09360 [cheR] activates D4Z93_07600 [mcp] group by methylation.
- D4Z93_08240 [vanSB] activates D4Z93_02475 [vanRC] by phosphorylation.
- D4Z93_10110 [nisK] activates D4Z93_10115 [nisR] by phosphorylation.
- D4Z93_10115 [nisR] induces expression of D4Z93_10110 [nisK], D4Z93_10115 [nisR], D4Z93_10130 [nisF], D4Z93_10125 [nisE] and D4Z93_10120 [nisG].
- D4Z93_01660 [agrD] is linked to D4Z93_03910 [agrC] via AIP-1/AIP-2/AIP-3.
- D4Z93_03910 [agrC] activates D4Z93_03905 [agrA] by phosphorylation.
- L-Glutamine is linked to D4Z93_00375 [glnK]/D4Z93_05380 [glnK] (relation type not given).
- D4Z93_00375 [glnK]/D4Z93_05380 [glnK] activates D4Z93_00370 [glnL]/D4Z93_01920 [glnL] by phosphorylation.
- flgM inhibits D4Z93_09045 [fliA].
- D4Z93_02080 [braE] activates D4Z93_02090 [braS].
- D4Z93_02090 [braS] activates D4Z93_02095 [braR] by phosphorylation.
- D4Z93_02095 [braR] induces expression of D4Z93_02085 [braD] and D4Z93_02080 [braE].

[Genes]
- D4Z93_05500: sensor histidine kinase [K07636; EC 2.7.13.3]
- D4Z93_05495: DNA-binding response regulator [K07658]
- D4Z93_05505: phosphate ABC transporter substrate-binding protein [K02040]
- D4Z93_05450: sensor histidine kinase [K07650; EC 2.7.13.3]
- D4Z93_10685: PDZ domain-containing protein [K04771; EC 3.4.21.107]
- D4Z93_12530: PDZ domain-containing protein [K04771; EC 3.4.21.107]
- D4Z93_09155: flagellin [K02406]
- D4Z93_09270: flagellin [K02406]
- D4Z93_09045: FliA/WhiG family RNA polymerase sigma factor [K02405]
- D4Z93_00435: flagellar motor protein [K02556]
- D4Z93_10235: sensor histidine kinase KdpD [K07646; EC 2.7.13.3]
- D4Z93_10230: response regulator [K07667]
- kdpA (D4Z93_10250): potassium-transporting ATPase subunit KdpA [K01546]
- kdpB (D4Z93_10245): K(+)-transporting ATPase subunit B [K01547; EC 7.2.2.6]
- D4Z93_10240: K(+)-transporting ATPase subunit C [K01548]
- D4Z93_08380: sensor histidine kinase [K07651; EC 2.7.13.3]
- D4Z93_08235: DNA-binding response regulator [K07775]
- D4Z93_12540: DNA-binding response regulator [K07775]
- dnaA (D4Z93_00005): chromosomal replication initiator protein DnaA [K02313]
- D4Z93_02080: ABC transporter permease [K19084]
- D4Z93_02085: ABC transporter ATP-binding protein [K19083]
- D4Z93_02090: sensor histidine kinase [K19081; EC 2.7.13.3]
- D4Z93_02095: DNA-binding response regulator [K19082]
- D4Z93_07950: sensor histidine kinase [K14982; EC 2.7.13.3]
- D4Z93_08240: HAMP domain-containing protein [K18345; EC 2.7.13.3]
- D4Z93_02475: DNA-binding response regulator [K18349]
- D4Z93_12905: sensor histidine kinase [K18940; EC 2.7.13.3]
- D4Z93_10110: sensor histidine kinase [K20487; EC 2.7.13.3]
- D4Z93_10115: DNA-binding response regulator [K20488]
- D4Z93_10130: lantibiotic protection ABC transporter ATP-binding subunit [K20490]
- D4Z93_10125: lantibiotic immunity ABC transporter MutE/EpiE family permease subunit [K20491]
- D4Z93_10120: lantibiotic immunity ABC transporter MutG family permease subunit [K20492]
- spo0A (D4Z93_08590): sporulation transcription factor Spo0A [K07699]
- D4Z93_01655: accessory regulator AgrB [K07813]
- D4Z93_03650: accessory regulator AgrB [K07813]
- D4Z93_01660: cyclic lactone autoinducer peptide [K07800]
- D4Z93_03910: GHKL domain-containing protein [K07706; EC 2.7.13.3]
- D4Z93_03905: DNA-binding response regulator [K07707]
- csrA (D4Z93_09300): carbon storage regulator [K03563]
- D4Z93_12650: glutamine synthetase [K01915; EC 6.3.1.2]
- D4Z93_06545: 3-oxoacid CoA-transferase subunit A [K01034; EC 2.8.3.8, 2.8.3.9]
- D4Z93_06550: CoA transferase subunit B [K01035; EC 2.8.3.8, 2.8.3.9]
- D4Z93_00915: acetyl-CoA C-acetyltransferase [K00626; EC 2.3.1.9]
- D4Z93_11515: acetyl-CoA C-acetyltransferase [K00626; EC 2.3.1.9]
- D4Z93_06555: acetyl-CoA C-acetyltransferase [K00626; EC 2.3.1.9]
- D4Z93_12120: RNA polymerase factor sigma-54 [K03092]
- D4Z93_08750: type II secretion system protein [K02650]
- D4Z93_09360: protein-glutamate O-methyltransferase CheR [K00575; EC 2.1.1.80]
- D4Z93_07600: methyl-accepting chemotaxis protein [K03406]
- D4Z93_09550: methyl-accepting chemotaxis protein [K03406]
- D4Z93_09625: methyl-accepting chemotaxis protein [K03406]
- D4Z93_09635: hypothetical protein [K03406]
- D4Z93_10345: methyl-accepting chemotaxis protein [K03406]
- D4Z93_10690: methyl-accepting chemotaxis protein [K03406]
- D4Z93_11880: methyl-accepting chemotaxis protein [K03406]
- D4Z93_05120: methyl-accepting chemotaxis protein [K03406]
- D4Z93_09340: purine-binding chemotaxis protein CheW [K03408]
- D4Z93_09375: purine-binding chemotaxis protein CheW [K03408]
- D4Z93_09355: chemotaxis protein CheA [K03407; EC 2.7.13.3]
- D4Z93_09345: response regulator [K03413]
- D4Z93_09365: chemotaxis response regulator protein-glutamate methylesterase [K03412; EC 3.1.1.61, 3.5.1.44]
- D4Z93_03790: chemotaxis signal transduction protein CheV [K03415]
- D4Z93_00375: ATP-binding protein [K07717; EC 2.7.13.3]
- D4Z93_05380: ATP-binding protein [K07717; EC 2.7.13.3]
- D4Z93_00370: response regulator [K07719]
- D4Z93_01920: response regulator [K07719]
- D4Z93_00910: UDP-N-acetylglucosamine 2-epimerase (non-hydrolyzing) [K01791; EC 5.1.3.14]
- flgM (D4Z93_09325): flagellar biosynthesis anti-sigma factor FlgM [K02398]

The pathway described above: Two-component system - Clostridium fermenticellae
KEGG pathway cfer02020
Class: Environmental Information Processing > Signal transduction
